One subsystem of Gut microbiome atlas model msp_1023, a genome-scale metabolic model of unclassified Candidatus Gastranaerophilales (metagenomic species pangenome msp_1023): 8 reactions.
The model file names no subsystems; reactions are grouped by the subsystem or pathway that their identifiers have in BiGG, VMH, KEGG or MetaCyc, so a group may be only a fragment of its pathway.

reaction | equation | compartment | EC | gene rule | PMID
ATP:4-methyl-5-(2-hydroxyethyl)-thiazole 2-phosphotransferase | ATP + 4-Methyl-5--2-hydroxyethyl-thiazole → ADP + 4-Methyl-5--2-phosphoethyl-thiazole | cytosol | 2.7.1.50 | - | -
2-Methyl-4-amino-5-hydroxymethylpyrimidine-diphosphate:4-methyl-5- | H+ + 4-Methyl-5--2-phosphoethyl-thiazole + 4-Amino-2-methyl-5-diphosphomethylpyrimidine ⇌ PPi + Thiamine phosphate | cytosol | 2.5.1.3 | - | -
ATP:thiamin-phosphate phosphotransferase | ATP + Thiamine phosphate ⇌ ADP + TPP | cytosol | 2.7.4.16 | - | -
Thiamin diphosphate phosphohydrolase | H2O + TPP → Phosphate + H+ + Thiamine phosphate | cytosol | 3.6.1.15 | - | -
thiamin phosphatase, extracellular | H2O + Thiamine phosphate → Phosphate + H+ + Thiamin | cytosol | 3.1.3.-, 3.1.3.2 | - | -
ATP:4-amino-2-methyl-5-phosphomethylpyrimidine phosphotransferase | ATP + 4-Amino-5-phosphomethyl-2-methylpyrimidine ⇌ ADP + 4-Amino-2-methyl-5-diphosphomethylpyrimidine | cytosol | 2.7.4.7 | - | -
1-Deoxy-D-xylulose-5-phosphate pyruvate-lyase (carboxylating) | Pyruvate + H+ + Glyceraldehyde3-phosphate → CO2 + 1-deoxy-D-xylulose5-phosphate | cytosol | 2.2.1.7 | - | -
L-cysteine:[ThiI] sulfurtransferase | L-Cysteine + C15811 ⇌ L-Alanine + C15812 | cytosol | 2.8.1.7 | - | -

Subsystem: Thiamine metabolism